Pathway: Carbapenem biosynthesis - Nocardia mangyaensis
KEGG pathway nsl00332
Organism: Nocardia mangyaensis (Prokaryotes > Bacteria > Actinomycetota > Nocardia)
Derived from the reference map by orthology, which does not show that the pathway is active here.
Class: Metabolism > Biosynthesis of other secondary metabolites

Carbapenems are broad-spectrum beta-lactam antibiotics, which are often considered as the antibiotics of last resort. A naturally occurring carbapenem, thienamycin, was first discovered in Streptomyces cattleya. This diagram shows how a simple carbapenem, carbapenem-3-carboxylate, is synthesized from malonyl-CoA and pyrroline-5-carboxylate. For structurally complex carbapenems, such as thienamycin, olivanic acid, epi-thienamycin and carbapenems of the OA-6129 group, uncertainty remains about the mechanism and timing for the inversion of the C-5 carbapenam bridgehead, the desaturation of the C-2/C-3 bond and the attachment of the C-2 and C-6 side chains.

## Reactions
  L-Glutamate => L-Glutamyl 5-phosphate. ATP + L-Glutamate <=> ADP + L-Glutamyl 5-phosphate (R00239, EC 2.7.2.11). Catalysed by glutamate 5-kinase: BOX37_06720.
  L-Glutamyl 5-phosphate => L-Glutamate 5-semialdehyde. L-Glutamate 5-semialdehyde + Orthophosphate + NADP+ <=> L-Glutamyl 5-phosphate + NADPH + H+ (R03313, EC 1.2.1.41). Catalysed by glutamate-5-semialdehyde dehydrogenase: BOX37_06785.
